# Vancomycin resistance - Serratia plymuthica AS9
KEGG pathway srr01502
Organism: Serratia plymuthica AS9 (Prokaryotes > Bacteria > Enterobacteria > Serratia)
The steps and any description are KEGG's general ones. This genome's genes are matched to them by orthology.
Class: Human Diseases > Drug resistance: antimicrobial

Vancomycin (VCM) is a glycopeptide antibiotic agent that inhibits the synthesis of peptidolgycan in the production of bacterial cell walls. It is active in most Gram-positive bacteria and acts by binding to the D-Ala-D-Ala C-terminus of pentapeptide, thus blocking the addition of subunits to the peptidoglycan backbone. The resistance to VCM was first described among enterococci in the late 1980s in Europe. Subsequently, vancomycin-resistant enteococci (VRE) have been observed in many countries. The genes encoding resistance are carried on plasmids that can tranfer themselves from cell to cell and on tranponsons that can jump from plamids to the chromosome. Up to now, at least six resistance operon types are characterized, namely VanA, VanB, VanC, VanD, VanE and VanG. The VanA and VanB operons are detected on plasmids or in the chromosome, whereas the rest are found in the chromosome. In addition, Streptomyces, which is non-pathogenic, non-glycopeptide-producing actinomycete, also shows high-level resistance to VCM. In Streptomyces, novel genes (vanK and vanJ) are characterized with no counterparts found in the resistance clusters of pathogenic bacteria. The expression of vancomycin resistance pathway is induced by the VanS-VanR two component system, and D-Ala-D-Lac or D-Ala-D-Ser dipsipeptides are formed in place of D-Ala-D-Ala dipeptide. Thus, VCM cannot bind to pentadepsipeptide[D-Lac] or pentadepsipeptide[D-Ser]. The D-Ala-D-Lac variation shows high levels of resistance to VCM, especially in VanA type, wheras the D-Ala-D-Ser variation shows low levels of resistance. The modified pepidoglycan can interact with cross-linking enzymes (PBPs), thus cell wall is successfully formed.

Genes:
  SerAS9_2306: peptidase M15D vanX D-ala-D-ala dipeptidase [K08641; EC 3.4.13.22]
  SerAS9_0697: D-alanine--D-alanine ligase [K01921; EC 6.3.2.4]
  SerAS9_1336: D-alanine--D-alanine ligase [K01921; EC 6.3.2.4]
  SerAS9_2779: Alanine racemase [K01775; EC 5.1.1.1]
  SerAS9_4553: Alanine racemase [K01775; EC 5.1.1.1]
  SerAS9_0691: UDP-N-acetylmuramoylalanyl-D-glutamyl-2,6-diaminopimelate/D-alanyl-D-alanyl ligase [K01929; EC 6.3.2.10]
  SerAS9_0692: Phospho-N-acetylmuramoyl-pentapeptide-transferase [K01000; EC 2.7.8.13]
  SerAS9_0695: UDP-N-acetylglucosamine--N-acetylmuramyl-(pentapeptide) pyrophosphoryl-undecaprenol N-acetylglucosamine transferase [K02563; EC 2.4.1.227]
